Pyrimidine metabolism - Serratia marcescens WW4
KEGG pathway smw00240
Organism: Serratia marcescens WW4 (Prokaryotes > Bacteria > Enterobacteria > Serratia)
The steps and any description are KEGG's general ones. This genome's genes are matched to them by orthology.
Class: Metabolism > Nucleotide metabolism

[De novo pyrimidine biosynthesis, glutamine (+ PRPP) => UMP (module M00051, complete in this genome)]
1) L-Glutamine => Carbamoyl phosphate. 2 ATP + L-Glutamine + HCO3- + H2O <=> 2 ADP + Orthophosphate + L-Glutamate + Carbamoyl phosphate (R00575, EC 6.3.5.5). Catalysed by carbamoyl-phosphate synthase large subunit: carB (SMWW4_v1c07000); carbamoyl-phosphate synthase small subunit: carA (SMWW4_v1c06990).
2) Carbamoyl phosphate => N-Carbamoyl-L-aspartate. Carbamoyl phosphate + L-Aspartate <=> Orthophosphate + N-Carbamoyl-L-aspartate (R01397, EC 2.1.3.2). Catalysed by aspartate carbamoyltransferase catalytic subunit: pyrB (SMWW4_v1c04850); aspartate carbamoyltransferase regulatory subunit: pyrI (SMWW4_v1c04840).
3) N-Carbamoyl-L-aspartate <=> (S)-Dihydroorotate. (S)-Dihydroorotate + H2O <=> N-Carbamoyl-L-aspartate (R01993, EC 3.5.2.3). Catalysed by dihydroorotase: pyrC (SMWW4_v1c18550), SMWW4_v1c43410.
4) (S)-Dihydroorotate <=> Orotate. (S)-Dihydroorotate + Quinone <=> Orotate + Hydroquinone (R01868, EC 1.3.5.2). Catalysed by dihydroorotate dehydrogenase: pyrD (SMWW4_v1c17230).
5) Orotate + 5-Phospho-alpha-D-ribose 1-diphosphate <=> Orotidine 5'-phosphate. Orotidine 5'-phosphate + Diphosphate <=> Orotate + 5-Phospho-alpha-D-ribose 1-diphosphate (R01870, EC 2.4.2.10). Catalysed by orotate phosphoribosyltransferase: pyrE (SMWW4_v1c47780).
6) Orotidine 5'-phosphate => UMP. Orotidine 5'-phosphate <=> UMP + CO2 (R00965, EC 4.1.1.23). Catalysed by orotidine-5'-phosphate decarboxylase: pyrF (SMWW4_v1c26350).

[Pyrimidine deoxyribonucleotide biosynthesis, UDP => dTTP (module M00938, complete in this genome)]
1) UDP => dUDP. dUDP + Thioredoxin disulfide + H2O <=> Thioredoxin + UDP (R02018, EC 1.17.4.1). Catalysed by ribonucleoside-diphosphate reductase alpha chain: nrdA (SMWW4_v1c33790), nrdE (SMWW4_v1c38470); ribonucleoside-diphosphate reductase beta chain: nrdB (SMWW4_v1c33800), nrdF (SMWW4_v1c38480).
2) dUDP <=> dUTP. ATP + dUDP <=> ADP + dUTP (R02331, EC 2.7.4.6). Catalysed by nucleoside-diphosphate kinase: ndk (SMWW4_v1c37220).
3) dUTP => dUMP. dUTP + H2O <=> dUMP + Diphosphate (R02100, EC 3.6.1.23). Catalysed by dUTP diphosphatase: dut (SMWW4_v1c47760).
4) dUMP => dTMP. dUMP + 5,10-Methylenetetrahydrofolate <=> Dihydrofolate + dTMP (R02101, EC 2.1.1.45). Catalysed by thymidylate synthase: thyA (SMWW4_v1c39420).
5) dTMP => dTDP. ATP + dTMP <=> ADP + dTDP (R02094, EC 2.7.4.9). Catalysed by dTMP kinase: tmk (SMWW4_v1c18700).
6) dTDP <=> dTTP. ATP + dTDP <=> ADP + dTTP (R02093, EC 2.7.4.6). Catalysed by nucleoside-diphosphate kinase: ndk.

[Pyrimidine ribonucleotide biosynthesis, UMP => UDP/UTP,CDP/CTP (module M00052, complete in this genome)]
1) UMP <=> UDP. ATP + UMP <=> ADP + UDP (R00158, EC 2.7.4.22). Catalysed by uridylate kinase: pyrH (SMWW4_v1c39070).
2) UDP <=> UTP. ATP + UDP <=> ADP + UTP (R00156, EC 2.7.4.6). Catalysed by nucleoside-diphosphate kinase: ndk.
3) UTP => CTP. ATP + UTP + Ammonia <=> ADP + Orthophosphate + CTP (R00571, EC 6.3.4.2). Catalysed by CTP synthase: pyrG (SMWW4_v1c07810). Alternatively: ATP + UTP + L-Glutamine + H2O <=> ADP + Orthophosphate + CTP + L-Glutamate (R00573, EC 6.3.4.2). Catalysed by CTP synthase: pyrG.
4) CTP <=> CDP. ATP + CDP <=> ADP + CTP (R00570, EC 2.7.4.6). Catalysed by nucleoside-diphosphate kinase: ndk.

[Deoxyribonucleotide biosynthesis, ADP/GDP/CDP/UDP => dATP/dGTP/dCTP/dUTP (module M00053, complete in this genome)]
1) ADP => dADP. dADP + Thioredoxin disulfide + H2O <=> Thioredoxin + ADP (R02017, EC 1.17.4.1). Catalysed by ribonucleoside-diphosphate reductase alpha chain: nrdA, nrdE; ribonucleoside-diphosphate reductase beta chain: nrdB, nrdF.
2) dADP => dATP. ATP + dADP <=> ADP + dATP (R01137, EC 2.7.4.6). Catalysed by nucleoside-diphosphate kinase: ndk.
3) New starting compound: GDP => dGDP. dGDP + Thioredoxin disulfide + H2O <=> GDP + Thioredoxin (R02019, EC 1.17.4.1). Catalysed by ribonucleoside-diphosphate reductase alpha chain: nrdA, nrdE; ribonucleoside-diphosphate reductase beta chain: nrdB, nrdF.
4) dGDP => dGTP. ATP + dGDP <=> ADP + dGTP (R01857, EC 2.7.4.6). Catalysed by nucleoside-diphosphate kinase: ndk.
5) New starting compound: CDP => dCDP. dCDP + Thioredoxin disulfide + H2O <=> Thioredoxin + CDP (R02024, EC 1.17.4.1). Catalysed by ribonucleoside-diphosphate reductase alpha chain: nrdA, nrdE; ribonucleoside-diphosphate reductase beta chain: nrdB, nrdF.
6) dCDP <=> dCTP. ATP + dCDP <=> ADP + dCTP (R02326, EC 2.7.4.6). Catalysed by nucleoside-diphosphate kinase: ndk.
7) New starting compound: UDP => dUDP. Reaction R02018 (nrdA, nrdE, nrdB, nrdF), as in step 1 of module M00938.
8) dUDP <=> dUTP. Reaction R02331 (ndk), as in step 2 of module M00938.

[Further reactions]
3-Ureidopropionate => beta-Alanine. 3-Ureidopropionate + H2O <=> beta-Alanine + CO2 + Ammonia (R00905, EC 3.5.1.6). Catalysed by beta-ureidopropionase / N-carbamoyl-L-amino-acid hydrolase: SMWW4_v1c25350.
(R)-3-Ureidoisobutyrate => (R)-3-Amino-2-methylpropanoate. (R)-3-Ureidoisobutyrate + H2O <=> (R)-3-Amino-2-methylpropanoate + CO2 + Ammonia (R04666, EC 3.5.1.6). Catalysed by beta-ureidopropionase / N-carbamoyl-L-amino-acid hydrolase: SMWW4_v1c25350.
3-Oxopropanoate => 3-Hydroxypropanoate. 3-Hydroxypropanoate + NADP+ <=> 3-Oxopropanoate + NADPH + H+ (R09289, EC 1.1.1.-). Catalysed by 3-hydroxy acid dehydrogenase / malonic semialdehyde reductase: ydfG (SMWW4_v1c23130).
Uracil => UMP. UMP + Diphosphate <=> Uracil + 5-Phospho-alpha-D-ribose 1-diphosphate (R00966, EC 2.4.2.9). Catalysed by uracil phosphoribosyltransferase: upp (SMWW4_v1c36380).
UMP => Uridine. UMP + H2O <=> Uridine + Orthophosphate (R00963, EC 3.1.3.5). Catalysed by 5'-nucleotidase: SMWW4_v1c04990; 5'-nucleotidase: nagD (SMWW4_v1c11920); 5'/3'-nucleotidase: surE (SMWW4_v1c08080); 5'-nucleotidase / UDP-sugar diphosphatase: ushA (SMWW4_v1c10860).
Uridine => UMP. ATP + Uridine <=> ADP + UMP (R00964, EC 2.7.1.48). Catalysed by uridine kinase: udk (SMWW4_v1c15600).
UMP => Uracil. UMP + H2O <=> Uracil + D-Ribose 5-phosphate (R12955, EC 3.2.2.10). Catalysed by pyrimidine/purine-5'-nucleotide nucleosidase: SMWW4_v1c39220.
Uridine => UMP. UTP + Uridine <=> UDP + UMP (R00967). Catalysed by uridine kinase: udk.
Uridine => UMP. GTP + Uridine <=> GDP + UMP (R00968, EC 2.7.1.48). Catalysed by uridine kinase: udk.
Uridine => UMP. ITP + Uridine <=> IDP + UMP (R00970). Catalysed by uridine kinase: udk.
Uridine => Uracil. Uridine + H2O <=> Uracil + D-Ribose (R01080, EC 3.2.2.3). Catalysed by pyrimidine-specific ribonucleoside hydrolase: rihA (SMWW4_v1c11780); inosine/uridine nucleosidase: rihB (SMWW4_v1c43630).
Uridine <=> Uracil. Uridine + Orthophosphate <=> Uracil + alpha-D-Ribose 1-phosphate (R01876, EC 2.4.2.2, 2.4.2.3). Catalysed by uridine phosphorylase: udp (SMWW4_v1c02460); purine/pyrimidine-nucleoside phosphorylase: SMWW4_v1c09890.
Uridine => UMP. dGTP + Uridine <=> dGDP + UMP (R01880). Catalysed by uridine kinase: udk.
Uridine => UMP. dTTP + Uridine <=> dTDP + UMP (R02097). Catalysed by uridine kinase: udk.
Uridine => UMP. dCTP + Uridine <=> dCDP + UMP (R02327). Catalysed by uridine kinase: udk.
Uridine => UMP. dUTP + Uridine <=> dUDP + UMP (R02332). Catalysed by uridine kinase: udk.
dUMP => dUDP. ATP + dUMP <=> ADP + dUDP (R02098, EC 2.7.4.9). Catalysed by dTMP kinase: tmk.
dUMP => Deoxyuridine. dUMP + H2O <=> Deoxyuridine + Orthophosphate (R02102, EC 3.1.3.5, 3.1.3.89). Catalysed by 5'-nucleotidase: SMWW4_v1c04990; 5'-nucleotidase: nagD; 5'/3'-nucleotidase: surE; 5'-deoxynucleotidase: yfbR (SMWW4_v1c34200); 5'-nucleotidase / UDP-sugar diphosphatase: ushA.
Deoxyuridine => dUMP. ATP + Deoxyuridine <=> ADP + dUMP (R02099, EC 2.7.1.21). Catalysed by thymidine kinase: tdk (SMWW4_v1c27180).
Deoxyuridine <=> Uracil. Deoxyuridine + Orthophosphate <=> Uracil + 2-Deoxy-D-ribose 1-phosphate (R02484, EC 2.4.2.3, 2.4.2.4). Catalysed by uridine phosphorylase: udp; thymidine phosphorylase: deoA (SMWW4_v1c06530).
dTMP => Thymidine. dTMP + H2O <=> Thymidine + Orthophosphate (R01569, EC 3.1.3.5, 3.1.3.89). Catalysed by 5'-nucleotidase: SMWW4_v1c04990; 5'-nucleotidase: nagD; 5'/3'-nucleotidase: surE; 5'-deoxynucleotidase: yfbR; 5'-nucleotidase / UDP-sugar diphosphatase: ushA.
Thymidine => dTMP. ATP + Thymidine <=> ADP + dTMP (R01567, EC 2.7.1.21). Catalysed by thymidine kinase: tdk.
dTMP => Thymine. dTMP + H2O <=> Thymine + 2-Deoxy-D-ribose 1-phosphate (R12956, EC 3.2.2.10). Catalysed by pyrimidine/purine-5'-nucleotide nucleosidase: SMWW4_v1c39220.
Thymidine <=> Thymine + 2-Deoxy-D-ribose 1-phosphate. Thymidine + Orthophosphate <=> Thymine + 2-Deoxy-D-ribose 1-phosphate (R01570, EC 2.4.2.2, 2.4.2.4). Catalysed by thymidine phosphorylase: deoA; purine/pyrimidine-nucleoside phosphorylase: SMWW4_v1c09890.
dTTP => dTMP. dTTP + H2O <=> dTMP + Diphosphate (R11323, EC 3.6.1.9, 3.6.1.-). Catalysed by nucleoside triphosphate diphosphatase: mazG (SMWW4_v1c07790); nucleoside triphosphate pyrophosphatase: yhdE (SMWW4_v1c43700).
UTP => UMP. UTP + H2O <=> UMP + Diphosphate (R00662, EC 3.6.1.9, 3.6.1.-). Catalysed by nucleoside triphosphate diphosphatase: mazG; nucleoside triphosphate pyrophosphatase: yhdE; UTP pyrophosphatase: ygjP (SMWW4_v1c42770).
UTP => dUTP. UTP + Formate <=> dUTP + CO2 + H2O (R11635, EC 1.1.98.6). Catalysed by ribonucleoside-triphosphate reductase (formate): nrdD (SMWW4_v1c04710).
CTP => CMP. CTP + H2O <=> CMP + Diphosphate (R00515, EC 3.6.1.65, 3.6.1.9, 3.6.1.-). Catalysed by nucleoside triphosphate diphosphatase: mazG; nucleoside triphosphate pyrophosphatase: yhdE; (d)CTP diphosphatase: nudG (SMWW4_v1c27290).
CMP => Cytosine. CMP + H2O <=> Cytosine + D-Ribose 5-phosphate (R00510, EC 3.2.2.10). Catalysed by pyrimidine/purine-5'-nucleotide nucleosidase: SMWW4_v1c39220.
Cytosine => Uracil. Cytosine + H2O <=> Uracil + Ammonia (R00974, EC 3.5.4.1). Catalysed by cytosine/creatinine deaminase: codA (SMWW4_v1c45490).
Cytosine <=> Cytidine. Cytidine + Orthophosphate <=> Cytosine + alpha-D-Ribose 1-phosphate (R02296, EC 2.4.2.2). Catalysed by purine/pyrimidine-nucleoside phosphorylase: SMWW4_v1c09890.
Cytidine => CMP. ATP + Cytidine <=> ADP + CMP (R00513, EC 2.7.1.48). Catalysed by uridine kinase: udk.
CMP => Cytidine. CMP + H2O <=> Cytidine + Orthophosphate (R00511, EC 3.1.3.5). Catalysed by 5'-nucleotidase: SMWW4_v1c04990; 5'-nucleotidase: nagD; 5'/3'-nucleotidase: surE; 5'-nucleotidase / UDP-sugar diphosphatase: ushA.
Cytidine => CMP. UTP + Cytidine <=> UDP + CMP (R00516). Catalysed by uridine kinase: udk.
CMP <=> CDP. ATP + CMP <=> ADP + CDP (R00512, EC 2.7.4.25). Catalysed by CMP/dCMP kinase: cmk (SMWW4_v1c16910).
dCTP => dCMP. dCTP + H2O <=> dCMP + Diphosphate (R01668, EC 3.6.1.65). Catalysed by (d)CTP diphosphatase: nudG.
dCMP => Deoxycytidine. dCMP + H2O <=> Deoxycytidine + Orthophosphate (R01664, EC 3.1.3.5, 3.1.3.89). Catalysed by 5'-nucleotidase: SMWW4_v1c04990; 5'-nucleotidase: nagD; 5'/3'-nucleotidase: surE; 5'-deoxynucleotidase: yfbR; 5'-nucleotidase / UDP-sugar diphosphatase: ushA.
dCMP <=> dCDP. ATP + dCMP <=> ADP + dCDP (R01665, EC 2.7.4.25). Catalysed by CMP/dCMP kinase: cmk.
2'-Deoxy-5-hydroxymethylcytidine-5'-diphosphate => 2'-Deoxy-5-hydroxymethylcytidine-5'-triphosphate. 2'-Deoxy-5-hydroxymethylcytidine-5'-diphosphate + ATP <=> 2'-Deoxy-5-hydroxymethylcytidine-5'-triphosphate + ADP (R00139, EC 2.7.4.6). Catalysed by nucleoside-diphosphate kinase: ndk.
Deoxycytidine => Deoxyuridine. Deoxycytidine + H2O <=> Deoxyuridine + Ammonia (R02485, EC 3.5.4.5). Catalysed by cytidine deaminase: cdd (SMWW4_v1c15520).
dCTP => dUTP. dCTP + H2O <=> dUTP + Ammonia (R02325, EC 3.5.4.13). Catalysed by dCTP deaminase: dcd (SMWW4_v1c15610).
Cytidine => CMP. GTP + Cytidine <=> GDP + CMP (R00517, EC 2.7.1.48). Catalysed by uridine kinase: udk.
Cytidine => CMP. dATP + Cytidine <=> dADP + CMP (R01548). Catalysed by uridine kinase: udk.
Cytidine => Uridine. Cytidine + H2O <=> Uridine + Ammonia (R01878, EC 3.5.4.5). Catalysed by cytidine deaminase: cdd.
Cytidine => CMP. dGTP + Cytidine <=> dGDP + CMP (R02091). Catalysed by uridine kinase: udk.
Cytidine => Cytosine. Cytidine + H2O <=> Cytosine + D-Ribose (R02137, EC 3.2.2.8). Catalysed by pyrimidine-specific ribonucleoside hydrolase: rihA.
Cytidine => CMP. dCTP + Cytidine <=> dCDP + CMP (R02371). Catalysed by uridine kinase: udk.
Cytidine => CMP. dUTP + Cytidine <=> dUDP + CMP (R02372). Catalysed by uridine kinase: udk.
CTP => dCTP. CTP + Formate <=> dCTP + CO2 + H2O (R11636, EC 1.1.98.6). Catalysed by ribonucleoside-triphosphate reductase (formate): nrdD.
5-Methylcytosine => Thymine. 5-Methylcytosine + H2O <=> Thymine + Ammonia (R01411, EC 3.5.4.1). Catalysed by cytosine/creatinine deaminase: codA.
2',3'-Cyclic UMP => 3'-UMP. 2',3'-Cyclic UMP + H2O <=> 3'-UMP (R03538, EC 3.1.4.16). Catalysed by 2',3'-cyclic-nucleotide 2'-phosphodiesterase / 3'-nucleotidase: cpdB (SMWW4_v1c03950), SMWW4_v1c12350.
3'-UMP => Uridine. 3'-UMP + H2O <=> Uridine + Orthophosphate (R01877, EC 3.1.3.6). Catalysed by 2',3'-cyclic-nucleotide 2'-phosphodiesterase / 3'-nucleotidase: cpdB, SMWW4_v1c12350; 5'/3'-nucleotidase: surE.
2',3'-Cyclic CMP => 3'-CMP. 2',3'-Cyclic CMP + H2O <=> 3'-CMP (R03929, EC 3.1.4.16). Catalysed by 2',3'-cyclic-nucleotide 2'-phosphodiesterase / 3'-nucleotidase: cpdB, SMWW4_v1c12350.
3'-CMP => Cytidine. 3'-CMP + H2O <=> Cytidine + Orthophosphate (R02370, EC 3.1.3.6). Catalysed by 2',3'-cyclic-nucleotide 2'-phosphodiesterase / 3'-nucleotidase: cpdB, SMWW4_v1c12350; 5'/3'-nucleotidase: surE.

[Compounds on the reference map, across all species]
UDP; DNA; RNA; CMP; CTP; L-Glutamine; UTP; Urea; beta-Alanine; UMP; Uracil; CDP; 5-Phospho-alpha-D-ribose 1-diphosphate; Carbamoyl phosphate; Thymine; Thymidine; 3-Oxopropanoate; dCMP; Orotate; Uridine; (S)-Dihydroorotate; dTDP; dTMP; dUMP; Cytosine; Malonate; 5,6-Dihydrouracil; N-Carbamoyl-L-aspartate; dCTP; dTTP; dUTP; Cytidine; Deoxyuridine; 2-Deoxy-D-ribose 1-phosphate; dCDP; Barbiturate; Deoxycytidine; 3',5'-Cyclic CMP; 3-Hydroxypropanoate; Orotidine 5'-phosphate; Pseudouridine 5'-phosphate; (R)-3-Amino-2-methylpropanoate; dUDP; 3'-UMP; Carbamate; Pseudouridine; Methylmalonate; 2',3'-Cyclic CMP; 2',3'-Cyclic UMP; 5-Methylcytosine; 3-Ureidopropionate; 5-Hydroxymethyldeoxycytidylate; 5-Methylbarbiturate; 3'-CMP; P1,P4-Bis(5'-uridyl) tetraphosphate; 2'-Deoxy-5-hydroxymethylcytidine-5'-diphosphate; 2'-Deoxy-5-hydroxymethylcytidine-5'-triphosphate; 3-Oxo-3-ureidopropanoate; (Z)-3-Ureidoacrylate peracid; (Z)-3-Peroxyaminoacrylate; Aminoacrylate; Ureidoacrylate; 3-Oxo-3-ureidoisobutyrate; (R)-5,6-Dihydrothymine; (R)-3-Ureidoisobutyrate; 3',5'-Cyclic UMP

[Modules complete in this genome]
De novo pyrimidine biosynthesis, glutamine (+ PRPP) => UMP (M00051)
Pyrimidine ribonucleotide biosynthesis, UMP => UDP/UTP,CDP/CTP (M00052)
Deoxyribonucleotide biosynthesis, ADP/GDP/CDP/UDP => dATP/dGTP/dCTP/dUTP (M00053)
Pyrimidine deoxyribonucleotide biosynthesis, UDP => dTTP (M00938)

[Related pathways]
Pentose phosphate pathway; Arginine biosynthesis; Alanine, aspartate and glutamate metabolism; Valine, leucine and isoleucine degradation; beta-Alanine metabolism
